Nicotinate and nicotinamide metabolism - Pseudoprevotella muciniphila
KEGG pathway alq00760
Organism: Pseudoprevotella muciniphila (Prokaryotes > Bacteria > Bacteroidota > Pseudoprevotella)
Genes are placed on KEGG's reference pathway by orthology. The organism may not use every step.
Class: Metabolism > Metabolism of cofactors and vitamins

[NAD biosynthesis, aspartate => quinolinate => NAD (module M00115, complete in this genome)]
(1) L-Aspartate => Iminoaspartate. L-Aspartate + Oxygen <=> Iminoaspartate + Hydrogen peroxide (R00481, EC 1.4.3.16). Catalysed by L-aspartate oxidase: C7Y71_006565.
(2) Iminoaspartate => Quinolinate. Quinolinate + 2 H2O + Orthophosphate <=> Iminoaspartate + Glycerone phosphate (R04292, EC 2.5.1.72). Catalysed by quinolinate synthase: nadA (C7Y71_007280).
(3) Quinolinate => Nicotinate D-ribonucleotide. Nicotinate D-ribonucleotide + Diphosphate + CO2 <=> Quinolinate + 5-Phospho-alpha-D-ribose 1-diphosphate (R03348, EC 2.4.2.19). Catalysed by nicotinate-nucleotide pyrophosphorylase (carboxylating): nadC (C7Y71_001935).
(4) Nicotinate D-ribonucleotide <=> Deamino-NAD+. ATP + Nicotinate D-ribonucleotide <=> Diphosphate + Deamino-NAD+ (R03005, EC 2.7.7.18). Catalysed by nicotinate-nucleotide adenylyltransferase: C7Y71_000910.
(5) Deamino-NAD+ => NAD+. ATP + Deamino-NAD+ + L-Glutamine + H2O <=> AMP + Diphosphate + NAD+ + L-Glutamate (R00257, EC 6.3.5.1). Catalysed by NAD+ synthase (glutamine-hydrolysing): C7Y71_011015.

[Further reactions]
Nicotinate D-ribonucleotide => Nicotinate D-ribonucleoside. Nicotinate D-ribonucleotide + H2O <=> Nicotinate D-ribonucleoside + Orthophosphate (R03346, EC 3.1.3.5). Catalysed by 5'/3'-nucleotidase: surE (C7Y71_005265).
Nicotinate D-ribonucleoside <=> Nicotinate. Nicotinate D-ribonucleoside + Orthophosphate <=> Nicotinate + alpha-D-Ribose 1-phosphate + H+ (R02295, EC 2.4.2.1). Catalysed by purine-nucleoside phosphorylase: C7Y71_005190.
Deamino-NAD+ => Nicotinate D-ribonucleotide. Deamino-NAD+ + H2O <=> AMP + Nicotinate D-ribonucleotide (R03004, EC 3.6.1.22). Catalysed by NAD+ diphosphatase: C7Y71_003445.
NAD+ => Nicotinamide D-ribonucleotide. NAD+ + H2O <=> AMP + Nicotinamide D-ribonucleotide (R00103, EC 3.6.1.22). Catalysed by NAD+ diphosphatase: C7Y71_003445.
Nicotinamide D-ribonucleotide <=> NAD+. ATP + Nicotinamide D-ribonucleotide <=> Diphosphate + NAD+ (R00137, EC 2.7.7.18). Catalysed by nicotinate-nucleotide adenylyltransferase: C7Y71_000910.
NAD+ => NADP+. ATP + NAD+ <=> ADP + NADP+ (R00104, EC 2.7.1.23). Catalysed by NAD+ kinase: C7Y71_001945.
NAD+ => Nicotinamide. NAD+ + Histone N6-acetyl-L-lysine + H2O <=> Nicotinamide + Histone-L-lysine + O-Acetyl-ADP-ribose + H+ (R10633, EC 2.3.1.286). Catalysed by NAD-dependent protein deacetylase/lipoamidase: C7Y71_006420.
NAD+ => Nicotinamide. NAD+ + Protein N6-acetyl-L-lysine + H2O <=> Nicotinamide + Protein lysine + O-Acetyl-ADP-ribose + H+ (R10634, EC 2.3.1.286). Catalysed by NAD-dependent protein deacetylase/lipoamidase: C7Y71_006420.
Nicotinamide D-ribonucleotide => Nicotinate D-ribonucleotide. Nicotinamide D-ribonucleotide + H2O <=> Nicotinate D-ribonucleotide + Ammonia (R02322, EC 3.5.1.42). Catalysed by nicotinamide-nucleotide amidase: C7Y71_002690.
Nicotinamide D-ribonucleotide => Nicotinamide-beta-riboside. Nicotinamide D-ribonucleotide + H2O <=> Nicotinamide-beta-riboside + Orthophosphate (R02323, EC 3.1.3.5). Catalysed by 5'/3'-nucleotidase: surE.
Nicotinamide-beta-riboside <=> Nicotinamide. Nicotinamide-beta-riboside + Orthophosphate <=> Nicotinamide + alpha-D-Ribose 1-phosphate (R02294, EC 2.4.2.1). Catalysed by purine-nucleoside phosphorylase: C7Y71_005190.

[Modules complete in this genome]
NAD biosynthesis, aspartate => quinolinate => NAD (M00115)
